Target: Nxph2
Organism: Mus musculus (translated from human by orthology)
Identifier: Q61199
Protein name: Neurexophilin-2

Regulation collected from pathway and interaction resources:
- Ar (Androgen receptor) regulates transcription of Nxph2 [HTRIdb; PMID 20610535]
- E2f4 (Transcription factor E2F4) regulates transcription of Nxph2 [HTRIdb; PMID 17531812]